One subsystem of EMBL GEMs Porphyromonas circumdentaria ATCC 51356, a genome-scale metabolic model of Porphyromonas circumdentaria ATCC 51356: 11 reactions and 7 genes.
The model file names no subsystems; reactions are grouped by the subsystem or pathway that their identifiers have in BiGG, VMH, KEGG or MetaCyc, so a group may be only a fragment of its pathway.

reaction | equation | compartment | EC | gene rule | PMID
Sedoheptulose 1,7-bisphosphate D-glyceraldehyde-3-phosphate-lyase | Sedoheptulose 1,7-bisphosphate <=> Dihydroxyacetone phosphate + D-Erythrose 4-phosphate | cytosol | 4.1.2.13 | WP_078737597.1 | -
Transaldolase | Glyceraldehyde 3-phosphate + Sedoheptulose 7-phosphate <=> D-Erythrose 4-phosphate + D-Fructose 6-phosphate | cytosol | 2.2.1.2 | WP_078736832.1 | -
Transketolase | D-Erythrose 4-phosphate + D-Xylulose 5-phosphate <=> D-Fructose 6-phosphate + Glyceraldehyde 3-phosphate | cytosol | 2.2.1.1 | WP_078736236.1 | -
Transketolase | Alpha-D-Ribose 5-phosphate + D-Xylulose 5-phosphate <=> Glyceraldehyde 3-phosphate + Sedoheptulose 7-phosphate | cytosol | 2.2.1.1 | WP_078736236.1 | -
Glucose 6 phosphate isomerase | D-Glucose 6-phosphate <=> Beta D glucose 6 phosphate | cytosol | 5.3.1.9 | WP_078737352.1 | -
Beta-D-Glucose-6-phosphate NADP+ 1-oxoreductase | NADP+ + Beta D glucose 6 phosphate => 6-phospho-D-glucono-1,5-lactone + H+ + NADPH | cytosol | 1.1.1.49 | - | -
6-phosphogluconolactonase | 6-phospho-D-glucono-1,5-lactone + H2O => 6-Phospho-D-gluconate + H+ | cytosol | 3.1.1.31 | WP_078736729.1 | -
Phosphogluconate dehydrogenase | 6-Phospho-D-gluconate + NADP+ => CO2 + NADPH + D-Ribulose 5-phosphate | cytosol | 1.1.1.44 | - | -
Ribulose 5-phosphate 3-epimerase | D-Ribulose 5-phosphate <=> D-Xylulose 5-phosphate | cytosol | 5.1.3.1 | WP_078736557.1 | -
Ribose-5-phosphate isomerase | Alpha-D-Ribose 5-phosphate <=> D-Ribulose 5-phosphate | cytosol | 5.3.1.6 | WP_078737044.1 | -
Sedoheptulose-bisphosphatase | H2O + Sedoheptulose 1,7-bisphosphate => Phosphate + Sedoheptulose 7-phosphate | cytosol | 3.1.3.37 | - | -

Subsystem: Pentose phosphate pathway